Biosynthesis of type II polyketide products - Nocardia terpenica
KEGG pathway ntp01057
Organism: Nocardia terpenica (Prokaryotes > Bacteria > Actinomycetota > Nocardia)
Genes are placed on KEGG's reference pathway by orthology. The organism may not use every step.
Class: Metabolism > Metabolism of terpenoids and polyketides

[Reactions]
  Tetracycline => Chlortetracycline. Tetracycline + FADH2 + Cl- + Oxygen + H+ <=> Chlortetracycline + FAD + 2 H2O (R11478, EC 1.14.19.49). Catalysed by tetracycline 7-halogenase / FADH2 O2-dependent halogenase: CRH09_09475, CRH09_09510.
  7,9,12-Octaketide intermediate 3 => Octaketide bicyclic intermediate. 7,9,12-Octaketide intermediate 3 <=> Octaketide bicyclic intermediate + H2O (R09305, EC 4.-.-.-). Catalysed by cyclase: CRH09_08690, CRH09_21580.

[Compounds on the reference map, across all species]
FMN; Doxorubicin; Reduced FMN; Daunorubicin; Anhydrotetracycline; 5a,11a-Dehydrotetracycline; Tetracycline; Chlortetracycline; Oxytetracycline; 4-Keto-anhydrotetracycline; 4-Hydroxy-6-methylpretetramide; 6-Methylpretetramide; 4-Amino-anhydrotetracycline; Actinorhodin; Granaticin; Tetracenomycin C; Tetracenomycin F2; Tetracenomycin F1; Tetracenomycin D3; Tetracenomycin B3; Tetracenomycin E; Tetracenomycin A2; Tetracenomycin F1 methylester; Decarboxytetracenomycin F1; Tetracenomycin D3 methylester; Tetracenomycin D1; Tetracenomycin B1; Tetracenomycin B2; 8-Demethyltetracenomycin C; Tetracenomycin X; Elloramycin A; 4-Demethylpremithramycinone; Premithramycinone; Premithramycin A1; Premithramycin A2'; Premithramycin A3'; Premithramycin A3; Premithramycin B; Mithramycin; Dehydrorabelomycin; Kinobscurinone; Stealthin C; Prekinamycin; Kinamycin D; Jadomycin B; Tetrangomycin; Tetrangulol; 8-O-Methyltetrangulol; 19-Hydroxytetrangulol; 19-Hydroxy-8-O-methyltetrangulol; PD116740; Rabelomycin; Urdamycinone B; 100-1; Urdamycin B; 104-2; 100-2; 124-1; Urdamycinone F; Urdamycin F; Aquayamycin; Urdamycin A; Urdamycin G; Methyl nogalonate; Nogalonate; Auraviketone; Dihydro-NAME; Auramycinone; 12-Deoxyaklanonic acid; Aklanonate; Methyl aklanonate; Aklaviketone; Aklavinone; epsilon-Rhodomycinone; Rhodomycin D; 10-Carboxy-13-deoxycarminomycin; 13-Deoxycarminomycin; 13-Deoxydaunorubicin; 13-Dihydrodaunorubicin; 13-Dihydrocarminomycin; Carminomycin; (13S)-13-Dihydrodaunorubicin; (S)-DNPA; 6-Deoxydihydrokalafungin; Dihydrokalafungin; Medermycin; Fridamycin E; Nonaketamide monocyclic intermediate; Nonaketamide tricyclic intermediate; Pretetramid; 5a,11a-Dehydrooxytetracycline; 7,9,12-Octaketide intermediate 3; 7,9,12-Decaketide intermediate 3; 7,9,12-Decaketide intermediate 6; 7,12-Decaketide intermediate 1; 9,14-Decaketide intermediate 1; Octaketide bicyclic intermediate; (S)-Chiral alcohol; (R)-Chiral alcohol; (S)-Hemiketal; (R)-Hemiketal; DHKred-OH; Dihydrogranaticin; Dihydrokalafungin dihydroquinone form; Deoxynogalonate; Nogalaviketone; Nogalavinone; 1-OH-Nogalamycinone; Nogalamycin; Aclacinomycin T; Aclacinomycin S; Aclacinomycin N; Aclacinomycin A; Aclacinomycin Y; epsilon-Rhodomycin T; 15-Demethoxy-epsilon-rhodomycin; beta-Rhodomycin; UWM6; 2,3-Dehydro-UWM6; Jadomycin A; C1'-C9-Glycosylated UWM6; 11-Deoxylandomycinone; Landomycin H; Landomycin D; Landomycin E; Decaketide tricyclic intermediate; 3A-Deolivosylpremithramycin B; Mithramycin DK; 8-D-Olivosyl-landomycin; Landomycin A; Landomycin B; Landomycin J; (R)-DNPA; 15-Demethylaclacinomycin T; 8-Demethyl-8-alpha-L-rhamnosyltetracenomycin C; 8-Demethyl-8-(2-O-methyl-alpha-L-rhamnosyl)tetracenomycin C; 8-Demethyl-8-(2,3-di-O-methyl-alpha-L-rhamnosyl)tetracenomycin C; 8-Demethyl-8-(2,3,4-tri-O-methyl-alpha-L-rhamnosyl)tetracenomycin C

[Drugs]
  Tetracycline (JAN/USP/INN); Plicamycin (USAN/INN); Aclarubicin (USAN/INN); Doxorubicin (USAN/INN); Nogalamycin (USAN/INN); Chlortetracycline (INN); Daunorubicin (INN)

[Related pathways]
  Tetracycline biosynthesis; Biosynthesis of type II polyketide backbone
